# Phosphotransferase system (PTS) - Paraperibacillus esterisolvens
KEGG pathway pest02060
Organism: Paraperibacillus esterisolvens (Prokaryotes > Bacteria > Bacilli > Paraperibacillus)
Projected from a reference pathway through KEGG orthologs, so not all of it need apply to this organism.
Only part of this genome's gene assignments is listed here.
Class: Environmental Information Processing > Membrane transport

## Interactions and regulation (reference wiring, genes placed by orthology)
  Key: -> activation, -| inhibition, => induced expression, =| repressed expression, --- binding, -+- dissociation, ..> indirect effect, -/- lost interaction, ... state change.
  pfkB is linked to beta-D-Fructose 1,6-bisphosphate (relation type not given)
  N-Acetyl-D-glucosamine is linked to nagE (relation type not given)
  nagE is linked to N-Acetyl-D-glucosamine 6-phosphate (relation type not given)
  D-Glucose/D-Glucoside is linked to ptsG (relation type not given)
  ptsG is linked to D-Glucose 6-phosphate (relation type not given)
  alpha,alpha-Trehalose is linked to treP (relation type not given)
  treP is linked to alpha,alpha'-Trehalose 6-phosphate (relation type not given)
  Cellobiose/Chitobiose is linked to V1501_08140 [celA] (relation type not given)
  V1501_08140 [celA] is linked to N,N'-Diacetylchitobiose 6'-phosphate/6-Phospho-beta-D-glucosyl-(1,4)-D-glucose (relation type not given)

## Genes
  pfkB (V1501_12100): 1-phosphofructokinase [K00882; EC 2.7.1.56]
  V1501_08140: PTS sugar transporter subunit IIB [K02760; EC 2.7.1.196, 2.7.1.205]
  V1501_12095: fructose-specific PTS transporter subunit EIIC [K02770; EC 2.7.1.202]
  nagE (V1501_08065): N-acetylglucosamine PTS system EIICBA or EIICB component [K02804; EC 2.7.1.193]
  treP (V1501_01930): trehalose PTS system EIIBC or EIIBCA component [K02819; EC 2.7.1.201]
  ptsP (V1501_06365): phosphoenolpyruvate-protein phosphotransferase (PTS system enzyme I) [K08483; EC 2.7.3.9]
  ptsG (V1501_01965): glucose PTS system EIICBA or EIICB component [K20118; EC 2.7.1.199]
